LPS lipid A biosynthesis in Rhodopirellula europaea 6C

Class: Bacterial outer membrane biogenesis. Proteins placed by automatic annotation (unreviewed entries).

Member: UDP-3-O-(3-hydroxymyristoyl)glucosamine N-acyltransferase (EC 2.3.1.191). Genes: lpxD (RE6C_06118, M2AT29)
  a UDP-3-O-[(3R)-3-hydroxyacyl]-alpha-D-glucosamine + a (3R)-hydroxyacyl-[ACP] = a UDP-2-N,3-O-bis[(3R)-3-hydroxyacyl]-alpha-D-glucosamine + holo-[ACP] + H(+) [RHEA:53836]
